Sucrose metabolism in Pseudoleptotrichia goodfellowii F0264

Class: Glycan biosynthesis. Proteins placed by automatic annotation (unreviewed entries).

Other members. Genes: HMPREF0554_1013 (D0GJC0)
